Organism: Zea mays
Source: MapMan bin assignment (PLAZA 5.0)

Genes assigned to this bin (2):
- LOC100192644 (putative serine/threonine-protein kinase)
- LOC100273485 (putative protein kinase superfamily protein)

MapMan bin: External stimuli response > pathogen > pattern-triggered immunity (PTI) network > bacterial elicitor response > protein kinase (BSK1)
Identifier: 26.9.1.1.2
Parent bin: External stimuli response > pathogen > pattern-triggered immunity (PTI) network > bacterial elicitor response
